Organism: Columba livia. Proteins placed by automatic annotation (unreviewed entries).

Sub-pathway: L-kynurenine from L-tryptophan
Step 1 of 2: tryptophan 2,3-dioxygenase (EC 1.13.11.11). Genes: TDO2 (A306_00012779, R7VQY7)
  L-tryptophan + O2 = N-formyl-L-kynurenine [RHEA:24536]

Pathway: L-tryptophan degradation via kynurenine pathway (amino-acid degradation) in Columba livia.
